XMP biosynthesis via de novo pathway in Fundulus heteroclitus

Class: Purine metabolism. Proteins placed by automatic annotation (unreviewed entries).

Sub-pathway: XMP from IMP
Step 1 of 1: IMP dehydrogenase (EC 1.1.1.205). Genes: IMPDH (A0A146P8J4)
  IMP + NAD(+) + H2O = XMP + NADH + H(+) [RHEA:11708]
